# O-Antigen nucleotide sugar biosynthesis - Atribacter laminatus
KEGG pathway alam00541
Organism: Atribacter laminatus (Prokaryotes > Bacteria > Atribacterota > Atribacter)
Genes are placed on KEGG's reference pathway by orthology. The organism may not use every step.
Class: Metabolism > Glycan biosynthesis and metabolism

Reactions
- UDP-glucose => UDP-glucuronate. UDP-glucose + H2O + 2 NAD+ <=> UDP-glucuronate + 2 NADH + 2 H+ (R00286, EC 1.1.1.22). Catalysed by UDPglucose 6-dehydrogenase: rkpK (RT761_00520).
- UDP-N-acetyl-alpha-D-glucosamine => UDP-N-acetyl-2-amino-2-deoxy-D-glucuronate. UDP-N-acetyl-alpha-D-glucosamine + 2 NAD+ + H2O <=> UDP-N-acetyl-2-amino-2-deoxy-D-glucuronate + 2 NADH + 2 H+ (R00421, EC 1.1.1.136). Catalysed by UDP-N-acetyl-D-glucosamine dehydrogenase: wbpA (RT761_00506).
- UDP-2,3-diacetamido-2,3-dideoxy-alpha-D-glucuronate <=> UDP-2,3-diacetamido-2,3-dideoxy-alpha-D-mannuronate (R09600, EC 5.1.3.23). Catalysed by UDP-GlcNAc3NAcA epimerase: wbpI (RT761_00505).
- UDP-N-acetyl-alpha-D-glucosamine <=> UDP-N-acetyl-D-mannosamine (R00420, EC 5.1.3.14). Catalysed by UDP-N-acetylglucosamine 2-epimerase (non-hydrolysing): mnaA (RT761_02077).
- D-Mannose 1-phosphate <=> GDP-mannose. GTP + D-Mannose 1-phosphate <=> Diphosphate + GDP-mannose (R00885, EC 2.7.7.13). Catalysed by mannose-1-phosphate guanylyltransferase: rfbM (RT761_01770).
- D-Glucose 1-phosphate <=> UDP-glucose. UTP + D-Glucose 1-phosphate <=> Diphosphate + UDP-glucose (R00289, EC 2.7.7.9). Catalysed by UTP--glucose-1-phosphate uridylyltransferase: gtaB (RT761_00490).
- N-Acetyl-alpha-D-glucosamine 1-phosphate => UDP-N-acetyl-alpha-D-glucosamine. UTP + N-Acetyl-alpha-D-glucosamine 1-phosphate <=> Diphosphate + UDP-N-acetyl-alpha-D-glucosamine (R00416, EC 2.7.7.23). Catalysed by bifunctional UDP-N-acetylglucosamine pyrophosphorylase / glucosamine-1-phosphate N-acetyltransferase: glmU (RT761_00463).
